# Toluene degradation - Lysobacter soli
KEGG pathway lsol00623
Organism: Lysobacter soli (Prokaryotes > Bacteria > other Gammaproteobacteria > Lysobacter)
Derived from the reference map by orthology, which does not show that the pathway is active here.
Class: Metabolism > Xenobiotics biodegradation and metabolism

Reactions:
  3-Chloro-2-methyldienelactone => 3-Chloro-2-methylmaleylacetate. 3-Chloro-2-methyldienelactone + H2O <=> 3-Chloro-2-methylmaleylacetate (R09220, EC 3.1.1.45). Catalysed by carboxymethylenebutenolidase: GOY17_06945, GOY17_11735.
  2-Chloro-5-methyl-cis-dienelactone => 2-Chloro-5-methylmaleylacetate. 2-Chloro-5-methyl-cis-dienelactone + H2O <=> 2-Chloro-5-methylmaleylacetate (R09222, EC 3.1.1.45). Catalysed by carboxymethylenebutenolidase: GOY17_06945, GOY17_11735.

Compounds on the reference map, across all species:
Succinyl-CoA; 4-Hydroxybenzoate; Benzoate; 3,4-Dihydroxybenzoate; Benzaldehyde; Benzoyl-CoA; Benzyl alcohol; 3-Hydroxybenzoate; 4-Hydroxybenzaldehyde; Toluene; 3-Cresol; 4-Cresol; o-Cresol; 4-Sulfobenzoate; 2,3-Dihydroxytoluene; 3-Hydroxybenzaldehyde; 3-Hydroxybenzyl alcohol; 3-Methyl-cis,cis-hexadienedioate; 3-Methylmuconolactone; 4-Methylmuconolactone; Toluene-cis-dihydrodiol; Toluene-4-sulfonate; 4-Sulfobenzyl alcohol; 4-Sulfobenzaldehyde; 4-Methylcatechol; Benzylsuccinate; Benzylsuccinyl-CoA; E-Phenylitaconyl-CoA; (2S)-[(R)-Hydroxy(phenyl)methyl]succinyl-CoA; (S)-2-Benzoylsuccinyl-CoA; 2,4-Dimethylphenol; 2,4-Dichlorotoluene; 4,6-Dichloro-3-methyl-cis-1,2-dihydroxycyclohexa-3,5-diene; 4,6-Dichloro-3-methylcatechol; 3,5-Dichloro-2-methylmuconate; 2-Chloro-5-methyl-cis-dienelactone; 2-Chloro-5-methylmaleylacetate; 5-Methylmaleylacetate; 2-Methyl-3-oxoadipate; 3,5-Dichloro-2-methylmuconolactone; 3-Chloro-2-methyldienelactone; 3-Chloro-2-methylmaleylacetate; 4-Methyl-3-oxoadipate-enol-lactone; 4-Methyl-3-oxoadipate; 4-Hydroxy-3-methylbenzaldehyde; 4-Hydroxy-3-methylbenzoate; 4-Hydroxyisophthalate

Related pathways:
  Benzoate degradation; Xylene degradation
